Organism: Brachypodium distachyon
Source: MapMan bin assignment (PLAZA 5.0)

Genes assigned to this bin (1):
- LOC100827847 (altered inheritance rate of mitochondria protein 25)

MapMan bin: Lipid metabolism > lipid trafficking > endoplasmic reticulum-plastid lipid transfer > phospholipid transverse translocation > phospholipid scramblase
Identifier: 5.8.2.1.2
Parent bin: Lipid metabolism > lipid trafficking > endoplasmic reticulum-plastid lipid transfer > phospholipid transverse translocation
